Pathway: Pyrimidine metabolism - Spiroplasma turonicum
KEGG pathway stur00240
Organism: Spiroplasma turonicum (Prokaryotes > Bacteria > Mycoplasmatota > Spiroplasma)
Projected from a reference pathway through KEGG orthologs, so not all of it need apply to this organism.
Class: Metabolism > Nucleotide metabolism

[De novo pyrimidine biosynthesis, glutamine (+ PRPP) => UMP (module M00051, partly present)]
1) L-Glutamine => Carbamoyl phosphate. 2 ATP + L-Glutamine + HCO3- + H2O <=> 2 ADP + Orthophosphate + L-Glutamate + Carbamoyl phosphate (R00575, EC 6.3.5.5). Catalysed by carbamoyl-phosphate synthase large subunit: accC (STURON_00769); carbamoyl-phosphate synthase small subunit: guaA (STURON_00770).
2) Carbamoyl phosphate => N-Carbamoyl-L-aspartate. Carbamoyl phosphate + L-Aspartate <=> Orthophosphate + N-Carbamoyl-L-aspartate (R01397, EC 2.1.3.2). Catalysed by aspartate carbamoyltransferase catalytic subunit: STURON_00772.
3) N-Carbamoyl-L-aspartate <=> (S)-Dihydroorotate. (S)-Dihydroorotate + H2O <=> N-Carbamoyl-L-aspartate (R01993, EC 3.5.2.3). Catalysed by dihydroorotase: STURON_00771.
4) (S)-Dihydroorotate <=> Orotate. (S)-Dihydroorotate + NAD+ <=> Orotate + H+ + NADH (R01869, EC 1.3.1.14). Catalysed by dihydroorotate dehydrogenase (NAD+) catalytic subunit: STURON_00805.
5) Orotate + 5-Phospho-alpha-D-ribose 1-diphosphate <=> Orotidine 5'-phosphate. Orotidine 5'-phosphate + Diphosphate <=> Orotate + 5-Phospho-alpha-D-ribose 1-diphosphate (R01870, EC 2.4.2.10). Catalysed by orotate phosphoribosyltransferase: STURON_00767.
6) Orotidine 5'-phosphate => UMP. Orotidine 5'-phosphate <=> UMP + CO2 (R00965, EC 4.1.1.23). Catalysed by orotidine-5'-phosphate decarboxylase: STURON_00768.

[Pyrimidine ribonucleotide biosynthesis, UMP => UDP/UTP,CDP/CTP (module M00052, partly present)]
1) UMP <=> UDP. ATP + UMP <=> ADP + UDP (R00158, EC 2.7.4.22). Catalysed by uridylate kinase: pyrH (STURON_00880).
2) UDP <=> UTP. Reaction R00156. No gene is listed for this step.
3) UTP => CTP. ATP + UTP + Ammonia <=> ADP + Orthophosphate + CTP (R00571, EC 6.3.4.2). Catalysed by CTP synthase: pyrG (STURON_001050). Alternatively: ATP + UTP + L-Glutamine + H2O <=> ADP + Orthophosphate + CTP + L-Glutamate (R00573, EC 6.3.4.2). Catalysed by CTP synthase: pyrG.
4) CTP <=> CDP. Reaction R00570. No gene is listed for this step.

[Pyrimidine deoxyribonucleotide biosynthesis, UDP => dTTP (module M00938, partly present)]
1) UDP => dUDP. dUDP + Thioredoxin disulfide + H2O <=> Thioredoxin + UDP (R02018, EC 1.17.4.1). Catalysed by ribonucleoside-diphosphate reductase alpha chain: nrdE (STURON_0097); ribonucleoside-diphosphate reductase beta chain: nrdF (STURON_0095).
2) dUDP <=> dUTP. Reaction R02331. No gene is listed for this step.
3) dUTP => dUMP. Reaction R02100. No gene is listed for this step.
4) dUMP => dTMP. dUMP + 5,10-Methylenetetrahydrofolate <=> Dihydrofolate + dTMP (R02101, EC 2.1.1.45). Catalysed by thymidylate synthase: thyA (STURON_00256).
5) dTMP => dTDP. ATP + dTMP <=> ADP + dTDP (R02094, EC 2.7.4.9). Catalysed by dTMP kinase: tmk (STURON_008).
6) dTDP <=> dTTP. Reaction R02093. No gene is listed for this step.

[Further reactions]
  Uracil => UMP. UMP + Diphosphate <=> Uracil + 5-Phospho-alpha-D-ribose 1-diphosphate (R00966, EC 2.4.2.9). Catalysed by uracil phosphoribosyltransferase: upp (STURON_0043); pyrimidine operon attenuation protein / uracil phosphoribosyltransferase: STURON_00773.
  Uridine => UMP. ATP + Uridine <=> ADP + UMP (R00964, EC 2.7.1.48). Catalysed by uridine kinase: udk (STURON_00381).
  Uridine => UMP. UTP + Uridine <=> UDP + UMP (R00967). Catalysed by uridine kinase: udk.
  Uridine => UMP. GTP + Uridine <=> GDP + UMP (R00968, EC 2.7.1.48). Catalysed by uridine kinase: udk.
  Uridine => UMP. ITP + Uridine <=> IDP + UMP (R00970). Catalysed by uridine kinase: udk.
  Uridine <=> Uracil. Uridine + Orthophosphate <=> Uracil + alpha-D-Ribose 1-phosphate (R01876, EC 2.4.2.2). Catalysed by pyrimidine-nucleoside phosphorylase: deoA (STURON_00259).
  Uridine => UMP. dGTP + Uridine <=> dGDP + UMP (R01880). Catalysed by uridine kinase: udk.
  Uridine => UMP. dTTP + Uridine <=> dTDP + UMP (R02097). Catalysed by uridine kinase: udk.
  Uridine => UMP. dCTP + Uridine <=> dCDP + UMP (R02327). Catalysed by uridine kinase: udk.
  Uridine => UMP. dUTP + Uridine <=> dUDP + UMP (R02332). Catalysed by uridine kinase: udk.
  dUMP => dUDP. ATP + dUMP <=> ADP + dUDP (R02098, EC 2.7.4.9). Catalysed by dTMP kinase: tmk.
  Deoxyuridine => dUMP. ATP + Deoxyuridine <=> ADP + dUMP (R02099, EC 2.7.1.21). Catalysed by thymidine kinase: tdk (STURON_001045).
  Deoxyuridine <=> Uracil. Deoxyuridine + Orthophosphate <=> Uracil + 2-Deoxy-D-ribose 1-phosphate (R02484, EC 2.4.2.2). Catalysed by pyrimidine-nucleoside phosphorylase: deoA.
  Thymidine => dTMP. ATP + Thymidine <=> ADP + dTMP (R01567, EC 2.7.1.21). Catalysed by thymidine kinase: tdk.
  Thymidine <=> Thymine + 2-Deoxy-D-ribose 1-phosphate. Thymidine + Orthophosphate <=> Thymine + 2-Deoxy-D-ribose 1-phosphate (R01570, EC 2.4.2.2). Catalysed by pyrimidine-nucleoside phosphorylase: deoA.
  UTP => dUTP. UTP + Formate <=> dUTP + CO2 + H2O (R11635, EC 1.1.98.6). Catalysed by ribonucleoside-triphosphate reductase (formate): nrdD (STURON_0081).
  Cytosine <=> Cytidine. Cytidine + Orthophosphate <=> Cytosine + alpha-D-Ribose 1-phosphate (R02296, EC 2.4.2.2). Catalysed by pyrimidine-nucleoside phosphorylase: deoA.
  Cytidine => CMP. ATP + Cytidine <=> ADP + CMP (R00513, EC 2.7.1.48). Catalysed by uridine kinase: udk.
  Cytidine => CMP. UTP + Cytidine <=> UDP + CMP (R00516). Catalysed by uridine kinase: udk.
  CMP <=> CDP. ATP + CMP <=> ADP + CDP (R00512, EC 2.7.4.25). Catalysed by CMP/dCMP kinase: cmk (STURON_00861).
  CDP => dCDP. dCDP + Thioredoxin disulfide + H2O <=> Thioredoxin + CDP (R02024, EC 1.17.4.1). Catalysed by ribonucleoside-diphosphate reductase alpha chain: nrdE; ribonucleoside-diphosphate reductase beta chain: nrdF.
  dCMP => dUMP. dCMP + H2O <=> dUMP + Ammonia (R01663, EC 3.5.4.12). Catalysed by dCMP deaminase: comEB (STURON_00252).
  dCMP <=> dCDP. ATP + dCMP <=> ADP + dCDP (R01665, EC 2.7.4.25). Catalysed by CMP/dCMP kinase: cmk.
  Deoxycytidine => Deoxyuridine. Deoxycytidine + H2O <=> Deoxyuridine + Ammonia (R02485, EC 3.5.4.5). Catalysed by cytidine deaminase: cdd (STURON_00272).
  Cytidine => CMP. GTP + Cytidine <=> GDP + CMP (R00517, EC 2.7.1.48). Catalysed by uridine kinase: udk.
  Cytidine => CMP. dATP + Cytidine <=> dADP + CMP (R01548). Catalysed by uridine kinase: udk.
  Cytidine => Uridine. Cytidine + H2O <=> Uridine + Ammonia (R01878, EC 3.5.4.5). Catalysed by cytidine deaminase: cdd.
  Cytidine => CMP. dGTP + Cytidine <=> dGDP + CMP (R02091). Catalysed by uridine kinase: udk.
  Cytidine => CMP. dCTP + Cytidine <=> dCDP + CMP (R02371). Catalysed by uridine kinase: udk.
  Cytidine => CMP. dUTP + Cytidine <=> dUDP + CMP (R02372). Catalysed by uridine kinase: udk.
  CTP => dCTP. CTP + Formate <=> dCTP + CO2 + H2O (R11636, EC 1.1.98.6). Catalysed by ribonucleoside-triphosphate reductase (formate): nrdD.
  2',3'-Cyclic UMP => 3'-UMP. 2',3'-Cyclic UMP + H2O <=> 3'-UMP (R03538, EC 3.1.4.16). Catalysed by 2',3'-cyclic-nucleotide 2'-phosphodiesterase: ymdB (STURON_00200).
  2',3'-Cyclic CMP => 3'-CMP. 2',3'-Cyclic CMP + H2O <=> 3'-CMP (R03929, EC 3.1.4.16). Catalysed by 2',3'-cyclic-nucleotide 2'-phosphodiesterase: ymdB.
